L-tryptophan biosynthesis in Morganella morganii subsp. morganii KT

Class: Amino-acid biosynthesis. Proteins placed by automatic annotation (unreviewed entries).

Sub-pathway: L-tryptophan from chorismate
Step 1 of 5: anthranilate synthase (EC 4.1.3.27). Genes: MU9_2278 (J7TLM9)
  chorismate + L-glutamine = anthranilate + pyruvate + L-glutamate + H(+) [RHEA:21732]
Step 2 of 5: anthranilate phosphoribosyltransferase (EC 2.4.2.18). Genes: trpD (MU9_2280, J7U3U6)
  N-(5-phospho-beta-D-ribosyl)anthranilate + diphosphate = 5-phospho-alpha-D-ribose 1-diphosphate + anthranilate [RHEA:11768]
Step 4 of 5: indole-3-glycerol-phosphate synthase (EC 4.1.1.48); phosphoribosylanthranilate isomerase (EC 5.3.1.24). Genes: trpF (MU9_2281, J7TX27)
  1-(2-carboxyphenylamino)-1-deoxy-D-ribulose 5-phosphate + H(+) = (1S,2R)-1-C-(indol-3-yl)glycerol 3-phosphate + CO2 + H2O [RHEA:23476]
  N-(5-phospho-beta-D-ribosyl)anthranilate = 1-(2-carboxyphenylamino)-1-deoxy-D-ribulose 5-phosphate [RHEA:21540]
Step 5 of 5: tryptophan synthase (EC 4.2.1.20). Genes: trpB (MU9_2282, J7TBE7), trpA (MU9_2283, J7TLN3)
  (1S,2R)-1-C-(indol-3-yl)glycerol 3-phosphate + L-serine = D-glyceraldehyde 3-phosphate + L-tryptophan + H2O [RHEA:10532]
